Purine metabolism - Paenibacillus lentus
KEGG pathway plen00230
Organism: Paenibacillus lentus (Prokaryotes > Bacteria > Bacilli > Paenibacillus)
Derived from the reference map by orthology, which does not show that the pathway is active here.
Class: Metabolism > Nucleotide metabolism

[De novo purine biosynthesis, PRPP + glutamine => IMP (module M00048, complete in this genome)]
Step 1: 5-Phospho-alpha-D-ribose 1-diphosphate + L-Glutamine => 5-Phosphoribosylamine. 5-Phosphoribosylamine + Diphosphate + L-Glutamate <=> L-Glutamine + 5-Phospho-alpha-D-ribose 1-diphosphate + H2O (R01072, EC 2.4.2.14). Catalysed by amidophosphoribosyltransferase: EIM92_23230.
Step 2: 5-Phosphoribosylamine => 5'-Phosphoribosylglycinamide. ATP + 5-Phosphoribosylamine + Glycine <=> ADP + Orthophosphate + 5'-Phosphoribosylglycinamide (R04144, EC 6.3.4.13). Catalysed by phosphoribosylamine---glycine ligase: purD (EIM92_23210).
Step 3: 5'-Phosphoribosylglycinamide => 5'-Phosphoribosyl-N-formylglycinamide. 10-Formyltetrahydrofolate + 5'-Phosphoribosylglycinamide <=> Tetrahydrofolate + 5'-Phosphoribosyl-N-formylglycinamide (R04325, EC 2.1.2.2). Catalysed by phosphoribosylglycinamide formyltransferase 1: purN (EIM92_23220). Alternatively: Formate + ATP + 5'-Phosphoribosylglycinamide <=> ADP + Orthophosphate + 5'-Phosphoribosyl-N-formylglycinamide (R06974, EC 6.3.1.21). Catalysed by phosphoribosylglycinamide formyltransferase 2: EIM92_14730.
Step 4: 5'-Phosphoribosyl-N-formylglycinamide => 2-(Formamido)-N1-(5'-phosphoribosyl)acetamidine. ATP + 5'-Phosphoribosyl-N-formylglycinamide + L-Glutamine + H2O <=> ADP + Orthophosphate + 2-(Formamido)-N1-(5'-phosphoribosyl)acetamidine + L-Glutamate (R04463, EC 6.3.5.3). Catalysed by phosphoribosylformylglycinamidine synthase subunit PurS: purS (EIM92_23245); phosphoribosylformylglycinamidine synthase subunit PurQ / glutaminase: purQ (EIM92_23240); phosphoribosylformylglycinamidine synthase subunit PurL: purL (EIM92_23235).
Step 5: 2-(Formamido)-N1-(5'-phosphoribosyl)acetamidine => Aminoimidazole ribotide. ATP + 2-(Formamido)-N1-(5'-phosphoribosyl)acetamidine <=> ADP + Orthophosphate + Aminoimidazole ribotide (R04208, EC 6.3.3.1). Catalysed by phosphoribosylformylglycinamidine cyclo-ligase: EIM92_23225.
Step 6: Aminoimidazole ribotide => 5-Carboxyamino-1-(5-phospho-D-ribosyl)imidazole. ATP + Aminoimidazole ribotide + HCO3- <=> ADP + Orthophosphate + 5-Carboxyamino-1-(5-phospho-D-ribosyl)imidazole (R07404, EC 6.3.4.18). Catalysed by 5-(carboxyamino)imidazole ribonucleotide synthase: purK (EIM92_23260).
Step 7: 5-Carboxyamino-1-(5-phospho-D-ribosyl)imidazole <=> 1-(5-Phospho-D-ribosyl)-5-amino-4-imidazolecarboxylate (R07405, EC 5.4.99.18). Catalysed by 5-(carboxyamino)imidazole ribonucleotide mutase: purE (EIM92_23265).
Step 8: 1-(5-Phospho-D-ribosyl)-5-amino-4-imidazolecarboxylate <=> 1-(5'-Phosphoribosyl)-5-amino-4-(N-succinocarboxamide)-imidazole. ATP + 1-(5-Phospho-D-ribosyl)-5-amino-4-imidazolecarboxylate + L-Aspartate <=> ADP + Orthophosphate + 1-(5'-Phosphoribosyl)-5-amino-4-(N-succinocarboxamide)-imidazole (R04591, EC 6.3.2.6). Catalysed by phosphoribosylaminoimidazole-succinocarboxamide synthase: EIM92_23250, EIM92_18400.
Step 9: 1-(5'-Phosphoribosyl)-5-amino-4-(N-succinocarboxamide)-imidazole <=> 1-(5'-Phosphoribosyl)-5-amino-4-imidazolecarboxamide. 1-(5'-Phosphoribosyl)-5-amino-4-(N-succinocarboxamide)-imidazole <=> Fumarate + 1-(5'-Phosphoribosyl)-5-amino-4-imidazolecarboxamide (R04559, EC 4.3.2.2). Catalysed by adenylosuccinate lyase: purB (EIM92_23255).
Step 10: 1-(5'-Phosphoribosyl)-5-amino-4-imidazolecarboxamide => 1-(5'-Phosphoribosyl)-5-formamido-4-imidazolecarboxamide. 10-Formyltetrahydrofolate + 1-(5'-Phosphoribosyl)-5-amino-4-imidazolecarboxamide <=> Tetrahydrofolate + 1-(5'-Phosphoribosyl)-5-formamido-4-imidazolecarboxamide (R04560, EC 2.1.2.3). Catalysed by phosphoribosylaminoimidazolecarboxamide formyltransferase / IMP cyclohydrolase: purH (EIM92_23215).
Step 11: 1-(5'-Phosphoribosyl)-5-formamido-4-imidazolecarboxamide <=> IMP. IMP + H2O <=> 1-(5'-Phosphoribosyl)-5-formamido-4-imidazolecarboxamide (R01127, EC 3.5.4.10). Catalysed by phosphoribosylaminoimidazolecarboxamide formyltransferase / IMP cyclohydrolase: purH.

[Guanine ribonucleotide biosynthesis, IMP => GDP,GTP (module M00050, complete in this genome)]
Step 1: IMP => Xanthosine 5'-phosphate. IMP + NAD+ + H2O <=> Xanthosine 5'-phosphate + NADH + H+ (R01130, EC 1.1.1.205). Catalysed by IMP dehydrogenase: guaB (EIM92_04250).
Step 2: Xanthosine 5'-phosphate => GMP. ATP + Xanthosine 5'-phosphate + Ammonia <=> AMP + Diphosphate + GMP (R01230, EC 6.3.5.2). Catalysed by GMP synthase (glutamine-hydrolysing): EIM92_00190. Alternatively: ATP + Xanthosine 5'-phosphate + L-Glutamine + H2O <=> AMP + Diphosphate + GMP + L-Glutamate (R01231, EC 6.3.5.2). Catalysed by GMP synthase (glutamine-hydrolysing): EIM92_00190.
Step 3: GMP <=> GDP. ATP + GMP <=> ADP + GDP (R00332, EC 2.7.4.8). Catalysed by guanylate kinase: EIM92_13170.
Step 4: GDP <=> GTP. ATP + GDP <=> ADP + GTP (R00330, EC 2.7.4.6). Catalysed by nucleoside-diphosphate kinase: EIM92_14245.

[Adenine ribonucleotide biosynthesis, IMP => ADP,ATP (module M00049, complete in this genome)]
Step 1: IMP => N6-(1,2-Dicarboxyethyl)-AMP. GTP + IMP + L-Aspartate <=> GDP + Orthophosphate + N6-(1,2-Dicarboxyethyl)-AMP (R01135, EC 6.3.4.4). Catalysed by adenylosuccinate synthase: EIM92_04865.
Step 2: N6-(1,2-Dicarboxyethyl)-AMP => AMP. N6-(1,2-Dicarboxyethyl)-AMP <=> Fumarate + AMP (R01083, EC 4.3.2.2). Catalysed by adenylosuccinate lyase: purB.
Step 3: AMP <=> ADP. ATP + AMP <=> 2 ADP (R00127, EC 2.7.4.3). Catalysed by adenylate kinase: EIM92_07355.
Step 4: ADP <=> ATP. ATP + NDP <=> ADP + Nucleoside triphosphate (R00331, EC 2.7.4.6). Catalysed by nucleoside-diphosphate kinase: EIM92_14245.

[Deoxyribonucleotide biosynthesis, ADP/GDP/CDP/UDP => dATP/dGTP/dCTP/dUTP (module M00053, complete in this genome)]
Step 1: ADP => dADP. dADP + Thioredoxin disulfide + H2O <=> Thioredoxin + ADP (R02017, EC 1.17.4.1). Catalysed by ribonucleoside-diphosphate reductase alpha chain: nrdE (EIM92_14880), EIM92_18705, EIM92_01195; ribonucleoside-diphosphate reductase beta chain: nrdF (EIM92_14885), EIM92_01200.
Step 2: dADP <=> dATP. ATP + dADP <=> ADP + dATP (R01137, EC 2.7.4.6). Catalysed by nucleoside-diphosphate kinase: EIM92_14245.
Step 3: New starting compound: GDP => dGDP. dGDP + Thioredoxin disulfide + H2O <=> GDP + Thioredoxin (R02019, EC 1.17.4.1). Catalysed by ribonucleoside-diphosphate reductase alpha chain: nrdE, EIM92_18705, EIM92_01195; ribonucleoside-diphosphate reductase beta chain: nrdF, EIM92_01200.
Step 4: dGDP <=> dGTP. ATP + dGDP <=> ADP + dGTP (R01857, EC 2.7.4.6). Catalysed by nucleoside-diphosphate kinase: EIM92_14245.
Step 5: New starting compound: CDP => dCDP. dCDP + Thioredoxin disulfide + H2O <=> Thioredoxin + CDP (R02024, EC 1.17.4.1). Catalysed by ribonucleoside-diphosphate reductase alpha chain: nrdE, EIM92_18705, EIM92_01195; ribonucleoside-diphosphate reductase beta chain: nrdF, EIM92_01200.
Step 6: dCDP => dCTP. ATP + dCDP <=> ADP + dCTP (R02326, EC 2.7.4.6). Catalysed by nucleoside-diphosphate kinase: EIM92_14245.
Step 7: New starting compound: UDP => dUDP. dUDP + Thioredoxin disulfide + H2O <=> Thioredoxin + UDP (R02018, EC 1.17.4.1). Catalysed by ribonucleoside-diphosphate reductase alpha chain: nrdE, EIM92_18705, EIM92_01195; ribonucleoside-diphosphate reductase beta chain: nrdF, EIM92_01200.
Step 8: dUDP => dUTP. ATP + dUDP <=> ADP + dUTP (R02331, EC 2.7.4.6). Catalysed by nucleoside-diphosphate kinase: EIM92_14245.

[Adenine ribonucleotide degradation, AMP => Urate (module M00958, partly present)]
Step 1: AMP => IMP. Reaction R00181. No gene is listed for this step.
Step 2: IMP => Inosine. IMP + H2O <=> Inosine + Orthophosphate (R01126, EC 3.1.3.5). Catalysed by 5'-nucleotidase: EIM92_05085, EIM92_19885.
Step 3: From the substrate of step 1: AMP => Adenosine. AMP + H2O <=> Adenosine + Orthophosphate (R00183, EC 3.1.3.5). Catalysed by 5'-nucleotidase: EIM92_05085, EIM92_19885.
Step 4: Adenosine => Inosine. Adenosine + H2O <=> Inosine + Ammonia (R01560, EC 3.5.4.4). Catalysed by purine-nucleoside/S-methyl-5'-thioadenosine phosphorylase / adenosine deaminase: pgeF (EIM92_12640).
Step 5: Inosine <=> Hypoxanthine. Inosine + Orthophosphate <=> Hypoxanthine + alpha-D-Ribose 1-phosphate (R01863, EC 2.4.2.1). Catalysed by purine-nucleoside phosphorylase: EIM92_13815; purine-nucleoside phosphorylase: deoD (EIM92_23500), deoD (EIM92_05495), deoD (EIM92_07880); purine-nucleoside/S-methyl-5'-thioadenosine phosphorylase / adenosine deaminase: pgeF.
Step 6: Hypoxanthine => Xanthine. Reaction R01768 or R01769. No gene is listed for this step.
Step 7: Xanthine => Urate. Reaction R02103 or R02107. No gene is listed for this step.

[Guanine ribonucleotide degradation, GMP => Urate (module M00959, partly present)]
Step 1: GMP => Guanosine. GMP + H2O <=> Guanosine + Orthophosphate (R01227, EC 3.1.3.5). Catalysed by 5'-nucleotidase: EIM92_05085, EIM92_19885.
Step 2: Guanosine <=> Guanine. Guanosine + Orthophosphate <=> Guanine + alpha-D-Ribose 1-phosphate (R02147, EC 2.4.2.1). Catalysed by purine-nucleoside phosphorylase: EIM92_13815; purine-nucleoside phosphorylase: deoD; purine-nucleoside/S-methyl-5'-thioadenosine phosphorylase / adenosine deaminase: pgeF.
Step 3: Guanine => Xanthine. Reaction R01676. No gene is listed for this step.
Step 4: Xanthine => Urate. Reaction R02103 or R02107. No gene is listed for this step.

[Further reactions]
  D-Ribose 5-phosphate => 5-Phospho-alpha-D-ribose 1-diphosphate. ATP + D-Ribose 5-phosphate <=> AMP + 5-Phospho-alpha-D-ribose 1-diphosphate (R01049, EC 2.7.6.1). Catalysed by ribose-phosphate pyrophosphokinase: EIM92_04475, EIM92_03845.
  1-(5'-Phosphoribosyl)-5-amino-4-imidazolecarboxamide <=> 5-Amino-4-imidazolecarboxyamide. 1-(5'-Phosphoribosyl)-5-amino-4-imidazolecarboxamide + Diphosphate <=> 5-Amino-4-imidazolecarboxyamide + 5-Phospho-alpha-D-ribose 1-diphosphate (R04378, EC 2.4.2.7). Catalysed by adenine phosphoribosyltransferase: EIM92_10585.
  Adenine => Hypoxanthine. Adenine + H2O <=> Hypoxanthine + Ammonia (R01244, EC 3.5.4.2). Catalysed by adenine deaminase: EIM92_15880, ade (EIM92_03735).
  Hypoxanthine => IMP. IMP + Diphosphate <=> Hypoxanthine + 5-Phospho-alpha-D-ribose 1-diphosphate (R01132, EC 2.4.2.8). Catalysed by hypoxanthine phosphoribosyltransferase: hpt (EIM92_04375).
  Adenine <=> Deoxyadenosine. Deoxyadenosine + Orthophosphate <=> Adenine + 2-Deoxy-D-ribose 1-phosphate (R02557, EC 2.4.2.1). Catalysed by purine-nucleoside phosphorylase: EIM92_13815; purine-nucleoside phosphorylase: deoD.
  dAMP <=> dADP. ATP + dAMP <=> ADP + dADP (R01547, EC 2.7.4.3). Catalysed by adenylate kinase: EIM92_07355.
  dAMP <=> Deoxyadenosine. dAMP + H2O <=> Deoxyadenosine + Orthophosphate (R02088, EC 3.1.3.5, 3.1.3.89). Catalysed by 5'-nucleotidase: EIM92_05085, EIM92_19885; 5'-deoxynucleotidase: EIM92_19535.
  Deoxyinosine <=> Hypoxanthine. Deoxyinosine + Orthophosphate <=> Hypoxanthine + 2-Deoxy-D-ribose 1-phosphate (R02748, EC 2.4.2.1). Catalysed by purine-nucleoside phosphorylase: EIM92_13815; purine-nucleoside phosphorylase: deoD.
  AMP <=> Adenine. AMP + Diphosphate <=> Adenine + 5-Phospho-alpha-D-ribose 1-diphosphate (R00190, EC 2.4.2.7). Catalysed by adenine phosphoribosyltransferase: EIM92_10585.
  Adenosine <=> Adenine. Adenosine + Orthophosphate <=> Adenine + alpha-D-Ribose 1-phosphate (R01561, EC 2.4.2.1). Catalysed by purine-nucleoside phosphorylase: EIM92_13815; purine-nucleoside phosphorylase: deoD; purine-nucleoside/S-methyl-5'-thioadenosine phosphorylase / adenosine deaminase: pgeF.
  Xanthine => Xanthosine 5'-phosphate. Xanthosine 5'-phosphate + Diphosphate <=> Xanthine + 5-Phospho-alpha-D-ribose 1-diphosphate (R02142, EC 2.4.2.22, 2.4.2.8). Catalysed by hypoxanthine phosphoribosyltransferase: hpt; xanthine phosphoribosyltransferase: EIM92_18925, EIM92_00775.
  Xanthosine 5'-phosphate => Xanthosine. Xanthosine 5'-phosphate + H2O <=> Xanthosine + Orthophosphate (R02719, EC 3.1.3.5). Catalysed by 5'-nucleotidase: EIM92_05085, EIM92_19885.
  Xanthosine <=> Xanthine. Xanthosine + Orthophosphate <=> Xanthine + alpha-D-Ribose 1-phosphate (R02297, EC 2.4.2.1). Catalysed by purine-nucleoside phosphorylase: EIM92_13815; purine-nucleoside phosphorylase: deoD.
  Allantoate => (S)-Ureidoglycine. Allantoate + H2O <=> (S)-Ureidoglycine + Ammonia + CO2 (R02423, EC 3.5.3.9). Catalysed by allantoate deiminase: EIM92_09010.
  Carbamoyl phosphate => HCO3- + Ammonia. ATP + Ammonia + HCO3- <=> ADP + Carbamoyl phosphate + H2O (R00150, EC 2.7.2.2). Catalysed by carbamate kinase: EIM92_16785.
  ATP => 3',5'-Cyclic AMP. ATP <=> 3',5'-Cyclic AMP + Diphosphate (R00089, EC 4.6.1.1). Catalysed by adenylate cyclase: EIM92_21835.
  ATP => dATP. ATP + Formate <=> dATP + CO2 + H2O (R11634, EC 1.1.98.6). Catalysed by ribonucleoside-triphosphate reductase (formate): EIM92_01185.
  Guanine => GMP. GMP + Diphosphate <=> Guanine + 5-Phospho-alpha-D-ribose 1-diphosphate (R01229, EC 2.4.2.22, 2.4.2.8). Catalysed by hypoxanthine phosphoribosyltransferase: hpt; xanthine phosphoribosyltransferase: EIM92_18925, EIM92_00775.
  dGTP => dGMP. dGTP + H2O <=> dGMP + Diphosphate (R01855, EC 3.6.1.-). Catalysed by XTP/dITP diphosphohydrolase: EIM92_20945.
  dGMP <=> Deoxyguanosine. dGMP + H2O <=> Deoxyguanosine + Orthophosphate (R01968, EC 3.1.3.5, 3.1.3.89). Catalysed by 5'-nucleotidase: EIM92_05085, EIM92_19885; 5'-deoxynucleotidase: EIM92_19535.
  dGMP <=> dGDP. ATP + dGMP <=> ADP + dGDP (R02090, EC 2.7.4.8). Catalysed by guanylate kinase: EIM92_13170.
  N6-Succino-2-amino-2'-deoxyadenylate => dZMP. N6-Succino-2-amino-2'-deoxyadenylate <=> dZMP + Fumarate (R12851, EC 4.3.2.2). Catalysed by adenylosuccinate lyase: purB.
  dZMP => dZDP. dZMP + ATP <=> dZDP + ADP (R12852, EC 2.7.4.8). Catalysed by guanylate kinase: EIM92_13170.
  dZDP => dZTP. dZDP + ATP <=> dZTP + ADP (R12853, EC 2.7.4.6). Catalysed by nucleoside-diphosphate kinase: EIM92_14245.
  Deoxyguanosine <=> Guanine. Deoxyguanosine + Orthophosphate <=> Guanine + 2-Deoxy-D-ribose 1-phosphate (R01969, EC 2.4.2.1). Catalysed by purine-nucleoside phosphorylase: EIM92_13815; purine-nucleoside phosphorylase: deoD.
  dGTP => Deoxyguanosine. dGTP + H2O <=> Deoxyguanosine + Triphosphate (R01856, EC 3.1.5.1). Catalysed by dGTPase: dgt (EIM92_08520).
  GTP => Guanosine 3'-diphosphate 5'-triphosphate. ATP + GTP <=> AMP + Guanosine 3'-diphosphate 5'-triphosphate (R00429, EC 2.7.6.5). Catalysed by GTP diphosphokinase / guanosine-3',5'-bis(diphosphate) 3'-diphosphatase: EIM92_10605; GTP pyrophosphokinase: EIM92_18975, EIM92_18375, EIM92_00790.
  Guanosine 3',5'-bis(diphosphate) <=> GDP. Guanosine 3',5'-bis(diphosphate) + H2O <=> GDP + Diphosphate (R00336, EC 3.1.7.2). Catalysed by GTP diphosphokinase / guanosine-3',5'-bis(diphosphate) 3'-diphosphatase: EIM92_10605.
  GTP => 3',5'-Cyclic GMP. GTP <=> 3',5'-Cyclic GMP + Diphosphate (R00434, EC 4.6.1.1). Catalysed by adenylate cyclase: EIM92_21835.
  GTP => dGTP. GTP + Formate <=> dGTP + CO2 + H2O (R11633, EC 1.1.98.6). Catalysed by ribonucleoside-triphosphate reductase (formate): EIM92_01185.
  IDP <=> ITP. ATP + IDP <=> ADP + ITP (R00722, EC 2.7.4.6). Catalysed by nucleoside-diphosphate kinase: EIM92_14245.
  ITP => IMP. ITP + H2O <=> IMP + Diphosphate (R00720, EC 3.6.1.66). Catalysed by XTP/dITP diphosphohydrolase: EIM92_20945.
  ADP-ribose => D-Ribose 5-phosphate. ADP-ribose + H2O <=> AMP + D-Ribose 5-phosphate (R01054, EC 3.6.1.13, 3.6.1.-). Catalysed by ADP-ribose diphosphatase: EIM92_13760, EIM92_02070.
  alpha-D-Ribose 1-phosphate <=> D-Ribose 5-phosphate (R01057, EC 5.4.2.2, 5.4.2.7). Catalysed by phosphoglucomutase: EIM92_06445; phosphopentomutase: deoB (EIM92_23490), deoB (EIM92_07875).
  XTP => Xanthosine 5'-phosphate. XTP + H2O <=> Xanthosine 5'-phosphate + Diphosphate (R02720, EC 3.6.1.66). Catalysed by XTP/dITP diphosphohydrolase: EIM92_20945.
  dIDP <=> dITP. ATP + dIDP <=> ADP + dITP (R03530, EC 2.7.4.6). Catalysed by nucleoside-diphosphate kinase: EIM92_14245.
  dITP => 2'-Deoxyinosine 5'-phosphate. dITP + H2O <=> 2'-Deoxyinosine 5'-phosphate + Diphosphate (R03531, EC 3.6.1.66). Catalysed by XTP/dITP diphosphohydrolase: EIM92_20945.
  2',3'-Cyclic AMP => 3'-AMP. 2',3'-Cyclic AMP + H2O <=> 3'-AMP (R03537, EC 3.1.4.16). Catalysed by 2',3'-cyclic-nucleotide 2'-phosphodiesterase / 3'-nucleotidase: EIM92_05665; 2',3'-cyclic-nucleotide 2'-phosphodiesterase: EIM92_17460.
  3'-AMP => Adenosine. 3'-AMP + H2O <=> Adenosine + Orthophosphate (R01562, EC 3.1.3.6). Catalysed by 2',3'-cyclic-nucleotide 2'-phosphodiesterase / 3'-nucleotidase: EIM92_05665.
  2',3'-Cyclic GMP => Guanosine 3'-phosphate. 2',3'-Cyclic GMP + H2O <=> Guanosine 3'-phosphate (R05135, EC 3.1.4.16). Catalysed by 2',3'-cyclic-nucleotide 2'-phosphodiesterase / 3'-nucleotidase: EIM92_05665; 2',3'-cyclic-nucleotide 2'-phosphodiesterase: EIM92_17460.
  Guanosine 3'-phosphate => Guanosine. Guanosine 3'-phosphate + H2O <=> Guanosine + Orthophosphate (R02148, EC 3.1.3.6). Catalysed by 2',3'-cyclic-nucleotide 2'-phosphodiesterase / 3'-nucleotidase: EIM92_05665.
  Sulfate => Adenylyl sulfate. ATP + Sulfate <=> Diphosphate + Adenylyl sulfate (R00529, EC 2.7.7.4). Catalysed by sulfate adenylyltransferase: sat (EIM92_07425).

[Modules complete in this genome]
  De novo purine biosynthesis, PRPP + glutamine => IMP (M00048)
  Adenine ribonucleotide biosynthesis, IMP => ADP,ATP (M00049)
  Guanine ribonucleotide biosynthesis, IMP => GDP,GTP (M00050)
  Deoxyribonucleotide biosynthesis, ADP/GDP/CDP/UDP => dATP/dGTP/dCTP/dUTP (M00053)
  PRPP biosynthesis, ribose-5P => PRPP (M00005)
